Pathway: Oxidative phosphorylation - Halioglobus sp. Uisw_031
KEGG pathway haui00190
Organism: Halioglobus sp. Uisw_031 (Prokaryotes > Bacteria > other Gammaproteobacteria > Halioglobus)
The steps and any description are KEGG's general ones. This genome's genes are matched to them by orthology.
Only part of this genome's gene assignments is listed here.
Class: Metabolism > Energy metabolism

Genes
- atpA (ABXT62_16705): F-type H+/Na+-transporting ATPase subunit alpha [K02111; EC 7.1.2.2, 7.2.2.1]
- atpD (ABXT62_16695): F-type H+/Na+-transporting ATPase subunit beta [K02112; EC 7.1.2.2, 7.2.2.1]

Modules complete in this genome
- F-type ATPase, prokaryotes and chloroplasts (M00157)
